L-proline biosynthesis in Chelydra serpentina

Class: Amino-acid biosynthesis. Proteins placed by automatic annotation (unreviewed entries).

Sub-pathway: L-glutamate 5-semialdehyde from L-glutamate
Step 2 of 2: glutamate-5-semialdehyde dehydrogenase (EC 1.2.1.41); glutamate 5-kinase (EC 2.7.2.11). Genes: ENSCSRG00000009994.1 (A0A8C3SH01)
  L-glutamate 5-semialdehyde + phosphate + NADP(+) = L-glutamyl 5-phosphate + NADPH + H(+) [RHEA:19541]
  L-glutamate + ATP = L-glutamyl 5-phosphate + ADP [RHEA:14877]

Sub-pathway: L-glutamate 5-semialdehyde from L-ornithine
Step 1 of 1: ornithine aminotransferase (EC 2.6.1.13). Genes: ENSCSRG00000001582.1 (A0A8C3RME3)
  a 2-oxocarboxylate + L-ornithine = L-glutamate 5-semialdehyde + an L-alpha-amino acid [RHEA:13877]
  L-ornithine + 2-oxoglutarate = L-glutamate 5-semialdehyde + L-glutamate [RHEA:25160]

Sub-pathway: L-proline from L-glutamate 5-semialdehyde
Step 1 of 1: pyrroline-5-carboxylate reductase (EC 1.5.1.2). Genes: ENSCSRG00000017649.1 (A0A8C3T4S5)
  L-proline + NAD(+) = (S)-1-pyrroline-5-carboxylate + NADH + 2 H(+) [RHEA:14105]
  L-proline + NADP(+) = (S)-1-pyrroline-5-carboxylate + NADPH + 2 H(+) [RHEA:14109]
Step 1 of 1: pyrroline-5-carboxylate reductase (EC 1.5.1.2). Genes: ENSCSRG00000009445.1 (A0A8C3SE33)
  L-proline + NADP(+) = (S)-1-pyrroline-5-carboxylate + NADPH + 2 H(+) [RHEA:14109]
  L-proline + NAD(+) = (S)-1-pyrroline-5-carboxylate + NADH + 2 H(+) [RHEA:14105]

Not placed at a step:
Other members. Genes: OAT (G0U57_007592, A0A8T1SHY9)
